Tetrahydrofolylpolyglutamate biosynthesis in Naematelia encephala

Class: Cofactor biosynthesis. Proteins placed by automatic annotation (unreviewed entries).

Member: tetrahydrofolate synthase (EC 6.3.2.17). Genes: BCR39DRAFT_550639 (A0A1Y2AK13)
  (6S)-5,6,7,8-tetrahydrofolyl-(gamma-L-Glu)(n) + L-glutamate + ATP = (6S)-5,6,7,8-tetrahydrofolyl-(gamma-L-Glu)(n+1) + ADP + phosphate + H(+) [RHEA:10580]
Member: [histone H3]-trimethyl-L-lysine(9) demethylase (EC 1.14.11.66). Genes: BCR39DRAFT_227063 (A0A1Y2AY37)
  N(6),N(6),N(6)-trimethyl-L-lysyl(9)-[histone H3] + 2 2-oxoglutarate + 2 O2 = N(6)-methyl-L-lysyl(9)-[histone H3] + 2 formaldehyde + 2 succinate + 2 CO2 [RHEA:60200]
